Pathway: Exopolysaccharide biosynthesis - Enterococcus devriesei
KEGG pathway ede00543
Organism: Enterococcus devriesei (Prokaryotes > Bacteria > Bacilli > Enterococcus)
The steps and any description are KEGG's general ones. This genome's genes are matched to them by orthology.
Only part of this genome's gene assignments is listed here.
Class: Metabolism > Glycan biosynthesis and metabolism

[Genes]
epsC (AAEO79_00455): (GenBank) serine O-acetyltransferase EpsC [K00640; EC 2.3.1.30]
AAEO79_08955: MraY family glycosyltransferase [K02851; EC 2.7.8.33, 2.7.8.35]
AAEO79_15710: glycosyltransferase family 2 protein [K11936; EC 2.4.1.-]
